One subsystem of AGORA2 Ruminococcus bromii ATCC 27255, a genome-scale metabolic model of Ruminococcus bromii ATCC 27255, version 2.01: 87 reactions and 11 genes.

1. 3-oxoacyl-[acyl-carrier-protein] synthase (n-C10:0), EC 2.3.1.41
   H+ + Malonyl-[acyl-carrier protein] + Octanoyl-ACP (n-C8:0ACP) => 3-Oxodecanoyl-[acyl-carrier protein] + acyl carrier protein + CO2  (cytosol)
   Genes: (RBATCC27255_RS07410 or RBATCC27255_RS07710 or RBATCC27255_RS03975) and unknown gene

2. 3-oxoacyl-[acyl-carrier-protein] reductase (n-C10:0), EC 1.1.1.100
   3-Oxodecanoyl-[acyl-carrier protein] + H+ + NADPH <=> (R)-3-Hydroxydecanoyl-[acyl-carrier protein] + NADP+  (cytosol)
   Genes: RBATCC27255_RS07415 or RBATCC27255_RS03970 or RBATCC27255_RS09690 or RBATCC27255_RS05085 or RBATCC27255_RS01415

3. 10-methyl-undecanoyl-ACPmalonyl-[acyl-carrier-protein] C-acyltransferase (decarboxylating), EC 2.3.1.41
   10-methyl-undecanoyl-ACP + H+ + Malonyl-[acyl-carrier protein] => 12-methyl-3-oxo-tridecanoyl-ACP + acyl carrier protein + CO2  (cytosol)
   Genes: (RBATCC27255_RS07710 or RBATCC27255_RS07410 or RBATCC27255_RS03975) and unknown gene

4. 12-methyl-3-oxo-tridecanoyl-ACPNADP+ oxidoreductase, EC 1.1.1.100
   12-methyl-3-oxo-tridecanoyl-ACP + H+ + NADPH <=> 12-methyl-3-hydroxy-tridecanoyl-ACP + NADP+  (cytosol)
   Genes: RBATCC27255_RS09690 or RBATCC27255_RS05085 or RBATCC27255_RS01415 or RBATCC27255_RS07415 or RBATCC27255_RS03970

5. 3-oxoacyl-[acyl-carrier-protein] synthase (n-C12:0), EC 2.3.1.41
   Decanoyl-ACP (n-C10:0ACP) + H+ + Malonyl-[acyl-carrier protein] => 3-Oxododecanoyl-[acyl-carrier protein] + acyl carrier protein + CO2  (cytosol)
   Genes: (RBATCC27255_RS03975 or RBATCC27255_RS07710 or RBATCC27255_RS07410) and unknown gene

6. 3-oxoacyl-[acyl-carrier-protein] reductase (n-C12:0), EC 1.1.1.100
   3-Oxododecanoyl-[acyl-carrier protein] + H+ + NADPH <=> (R)-3-Hydroxydodecanoyl-[acyl-carrier protein] + NADP+  (cytosol)
   Genes: RBATCC27255_RS09690 or RBATCC27255_RS01415 or RBATCC27255_RS05085 or RBATCC27255_RS03970 or RBATCC27255_RS07415

7. 12-methyl-tridecanoyl-ACPmalonyl-[acyl-carrier-protein] C-acyltransferase (decarboxylating), EC 2.3.1.41
   12-methyl-tridecanoyl-ACP + H+ + Malonyl-[acyl-carrier protein] => 14-methyl-3-oxo-pentadecanoyl-ACP + acyl carrier protein + CO2  (cytosol)
   Genes: unknown gene and (RBATCC27255_RS03975 or RBATCC27255_RS07710 or RBATCC27255_RS07410)

8. 14-methyl-3-oxo-pentadecanoyl-ACPNADP+ oxidoreductase, EC 1.1.1.100
   14-methyl-3-oxo-pentadecanoyl-ACP + H+ + NADPH <=> 14-methyl-3-hydroxy-pentadecanoyl-ACP + NADP+  (cytosol)
   Genes: RBATCC27255_RS05085 or RBATCC27255_RS01415 or RBATCC27255_RS09690 or RBATCC27255_RS03970 or RBATCC27255_RS07415

9. 3-oxoacyl-[acyl-carrier-protein] synthase (n-C14:0), EC 2.3.1.41
   Dodecanoyl-ACP (n-C12:0ACP) + H+ + Malonyl-[acyl-carrier protein] => 3-Oxotetradecanoyl-[acyl-carrier protein] + acyl carrier protein + CO2  (cytosol)
   Genes: (RBATCC27255_RS03975 or RBATCC27255_RS07710 or RBATCC27255_RS07410) and unknown gene

10. 3-oxoacyl-[acyl-carrier-protein] reductase (n-C14:0), EC 1.1.1.100
   3-Oxotetradecanoyl-[acyl-carrier protein] + H+ + NADPH <=> (R)-3-Hydroxytetradecanoyl-[acyl-carrier protein] + NADP+  (cytosol)
   Genes: RBATCC27255_RS09690 or RBATCC27255_RS05085 or RBATCC27255_RS01415 or RBATCC27255_RS07415 or RBATCC27255_RS03970

11. 3-oxoacyl-[acyl-carrier-protein] synthase (n-C16:0), EC 2.3.1.41
   H+ + Malonyl-[acyl-carrier protein] + Myristoyl-ACP (n-C14:0ACP) => 3-Oxohexadecanoyl-[acyl-carrier protein] + acyl carrier protein + CO2  (cytosol)
   Genes: unknown gene and (RBATCC27255_RS03975 or RBATCC27255_RS07410 or RBATCC27255_RS07710)

12. 3-oxoacyl-[acyl-carrier-protein] reductase (n-C16:0), EC 1.1.1.100
   3-Oxohexadecanoyl-[acyl-carrier protein] + H+ + NADPH <=> R-3-hydroxypalmitoyl-[acyl-carrier protein] + NADP+  (cytosol)
   Genes: RBATCC27255_RS01415 or RBATCC27255_RS05085 or RBATCC27255_RS09690 or RBATCC27255_RS03970 or RBATCC27255_RS07415

13. 3-oxoacyl-[acyl-carrier-protein] synthase (n-C18:0), EC 2.3.1.41
   H+ + Malonyl-[acyl-carrier protein] + Palmitoyl-ACP (n-C16:0ACP) => 3-Oxooctadecanoyl-[acyl-carrier protein] + acyl carrier protein + CO2  (cytosol)
   Genes: (RBATCC27255_RS03975 or RBATCC27255_RS07410 or RBATCC27255_RS07710) and unknown gene

14. 3-oxoacyl-[acyl-carrier-protein] reductase (n-C18:0), EC 1.1.1.100
   3-Oxooctadecanoyl-[acyl-carrier protein] + H+ + NADPH <=> (R)-3-Hydroxyoctadecanoyl-[acyl-carrier protein] + NADP+  (cytosol)
   Genes: RBATCC27255_RS03970 or RBATCC27255_RS07415 or RBATCC27255_RS05085 or RBATCC27255_RS01415 or RBATCC27255_RS09690

15. 2-methylpropionyl-ACPmalonyl-[acyl-carrier-protein] C-acyltransferase (decarboxylating), EC 2.3.1.41
   2-methylpropionyl-ACP,isobutyryl-ACP + H+ + Malonyl-[acyl-carrier protein] => 4-methyl-3-oxo-pentanoyl-ACP + acyl carrier protein + CO2  (cytosol)
   Genes: (RBATCC27255_RS03975 or RBATCC27255_RS07410 or RBATCC27255_RS07710) and unknown gene

16. 4-methyl-3-oxo-pentanoyl-ACPNADP+ oxidoreductase, EC 1.1.1.100
   4-methyl-3-oxo-pentanoyl-ACP + H+ + NADPH <=> 4-methyl-3-hydroxy-pentanoyl-ACP + NADP+  (cytosol)
   Genes: RBATCC27255_RS07415 or RBATCC27255_RS03970 or RBATCC27255_RS01415 or RBATCC27255_RS05085 or RBATCC27255_RS09690

17. 3-methylbutanoyl-ACPmalonyl-[acyl-carrier-protein] C-acyltransferase (decarboxylating), EC 2.3.1.41
   3-methylbutanoyl-ACP,isovaleryl-ACP + H+ + Malonyl-[acyl-carrier protein] => 5-methyl-3-oxo-hexanoyl-ACP + acyl carrier protein + CO2  (cytosol)
   Genes: unknown gene and (RBATCC27255_RS07410 or RBATCC27255_RS07710 or RBATCC27255_RS03975)

18. 5-methyl-3-oxo-hexanoyl-ACPNADP+ oxidoreductase, EC 1.1.1.100
   5-methyl-3-oxo-hexanoyl-ACP + H+ + NADPH <=> 5-methyl-3-hydroxy-hexanoyl-ACP + NADP+  (cytosol)
   Genes: RBATCC27255_RS07415 or RBATCC27255_RS03970 or RBATCC27255_RS05085 or RBATCC27255_RS01415 or RBATCC27255_RS09690

19. 5-methyl-3-hydroxy-hexanoyl-ACP hydro-lyase, EC 4.2.1.59
   5-methyl-3-hydroxy-hexanoyl-ACP => 5-methyl-trans-hex-2-enoyl-ACP + H2O  (cytosol)

20. 5-methyl-trans-hex-2-enoyl-ACPNAD+ oxidoreductase (A-specific), EC 1.3.1.9
   5-methyl-trans-hex-2-enoyl-ACP + H+ + NADH => 5-methyl-hexanoyl-ACP + NAD+  (cytosol)

21. 5-methyl-hexanoyl-ACPmalonyl-[acyl-carrier-protein] C-acyltransferase (decarboxylating), EC 2.3.1.41
   5-methyl-hexanoyl-ACP + H+ + Malonyl-[acyl-carrier protein] => 7-methyl-3-oxo-octanoyl-ACP + acyl carrier protein + CO2  (cytosol)
   Genes: unknown gene and (RBATCC27255_RS03975 or RBATCC27255_RS07710 or RBATCC27255_RS07410)

22. 7-methyl-3-oxo-octanoyl-ACPNADP+ oxidoreductase, EC 1.1.1.100
   7-methyl-3-oxo-octanoyl-ACP + H+ + NADPH <=> 7-methyl-3-hydroxy-octanoyl-ACP + NADP+  (cytosol)
   Genes: RBATCC27255_RS05085 or RBATCC27255_RS01415 or RBATCC27255_RS09690 or RBATCC27255_RS03970 or RBATCC27255_RS07415

23. 7-methyl-3-hydroxy-octanoyl-ACP hydro-lyase, EC 4.2.1.59
   7-methyl-3-hydroxy-octanoyl-ACP => 7-methyl-trans-oct-2-enoyl-ACP + H2O  (cytosol)

24. 7-methyl-trans-oct-2-enoyl-ACPNAD+ oxidoreductase (A-specific), EC 1.3.1.9
   7-methyl-trans-oct-2-enoyl-ACP + H+ + NADH => 7-methyl-octanoyl-ACP + NAD+  (cytosol)

25. 7-methyl-octanoyl-ACPmalonyl-[acyl-carrier-protein] C-acyltransferase (decarboxylating), EC 2.3.1.41
   7-methyl-octanoyl-ACP + H+ + Malonyl-[acyl-carrier protein] => 9-methyl-3-oxo-decanoyl-ACP + acyl carrier protein + CO2  (cytosol)
   Genes: (RBATCC27255_RS07410 or RBATCC27255_RS07710 or RBATCC27255_RS03975) and unknown gene

26. 9-methyl-3-oxo-decanoyl-ACPNADP+ oxidoreductase, EC 1.1.1.100
   9-methyl-3-oxo-decanoyl-ACP + H+ + NADPH <=> 9-methyl-3-hydroxy-decanoyl-ACP + NADP+  (cytosol)
   Genes: RBATCC27255_RS05085 or RBATCC27255_RS01415 or RBATCC27255_RS09690 or RBATCC27255_RS07415 or RBATCC27255_RS03970

27. 9-methyl-3-hydroxy-decanoyl-ACP hydro-lyase, EC 4.2.1.59
   9-methyl-3-hydroxy-decanoyl-ACP => 9-methyl-trans-dec-2-enoyl-ACP + H2O  (cytosol)

28. 9-methyl-trans-dec-2-enoyl-ACPNAD+ oxidoreductase (A-specific), EC 1.3.1.9
   9-methyl-trans-dec-2-enoyl-ACP + H+ + NADH => 9-methyl-decanoyl-ACP + NAD+  (cytosol)

29. 9-methyl-decanoyl-ACPmalonyl-[acyl-carrier-protein] C-acyltransferase (decarboxylating), EC 2.3.1.41
   9-methyl-decanoyl-ACP + H+ + Malonyl-[acyl-carrier protein] => 11-methyl-3-oxo-dodecanoyl-ACP + acyl carrier protein + CO2  (cytosol)
   Genes: unknown gene and (RBATCC27255_RS03975 or RBATCC27255_RS07410 or RBATCC27255_RS07710)

30. 11-methyl-3-oxo-dodecanoyl-ACPNADP+ oxidoreductase, EC 1.1.1.100
   11-methyl-3-oxo-dodecanoyl-ACP + H+ + NADPH <=> 11-methyl-3-hydroxy-dodecanoyl-ACP + NADP+  (cytosol)
   Genes: RBATCC27255_RS03970 or RBATCC27255_RS07415 or RBATCC27255_RS09690 or RBATCC27255_RS01415 or RBATCC27255_RS05085

31. 11-methyl-3-hydroxy-dodecanoyl-ACP hydro-lyase, EC 4.2.1.59
   11-methyl-3-hydroxy-dodecanoyl-ACP => 11-methyl-trans-dodec-2-enoyl-ACP + H2O  (cytosol)

32. 11-methyl-trans-dodec-2-enoyl-ACPNAD+ oxidoreductase (A-specific), EC 1.3.1.9
   11-methyl-trans-dodec-2-enoyl-ACP + H+ + NADH => 11-methyl-dodecanoyl-ACP + NAD+  (cytosol)

33. 11-methyl-dodecanoyl-ACPmalonyl-[acyl-carrier-protein] C-acyltransferase (decarboxylating), EC 2.3.1.41
   11-methyl-dodecanoyl-ACP + H+ + Malonyl-[acyl-carrier protein] => 13-methyl-3-oxo-tetra-decanoyl-ACP + acyl carrier protein + CO2  (cytosol)
   Genes: unknown gene and (RBATCC27255_RS07710 or RBATCC27255_RS07410 or RBATCC27255_RS03975)

34. 13-methyl-3-oxo-tetra-decanoyl-ACPNADP+ oxidoreductase, EC 1.1.1.100
   13-methyl-3-oxo-tetra-decanoyl-ACP + H+ + NADPH <=> 13-methyl-3-hydroxy-tetra-decanoyl-ACP + NADP+  (cytosol)
   Genes: RBATCC27255_RS03970 or RBATCC27255_RS07415 or RBATCC27255_RS09690 or RBATCC27255_RS01415 or RBATCC27255_RS05085

35. 13-methyl-3-hydroxy-tetra-decanoyl-ACP hydro-lyase, EC 4.2.1.59
   13-methyl-3-hydroxy-tetra-decanoyl-ACP => 13-methyl-trans-tetra-dec-2-enoyl-ACP + H2O  (cytosol)

36. 13-methyl-trans-tetra-dec-2-enoyl-ACPNAD+ oxidoreductase (A-specific), EC 1.3.1.9
   13-methyl-trans-tetra-dec-2-enoyl-ACP + H+ + NADH => 13-methyl-tetra-decanoyl-ACP + NAD+  (cytosol)

37. 13-methyl-tetra-decanoyl-ACPmalonyl-[acyl-carrier-protein] C-acyltransferase (decarboxylating), EC 2.3.1.41
   13-methyl-tetra-decanoyl-ACP + H+ + Malonyl-[acyl-carrier protein] => 15-methyl-3-oxo-hexa-decanoyl-ACP + acyl carrier protein + CO2  (cytosol)
   Genes: unknown gene and (RBATCC27255_RS03975 or RBATCC27255_RS07410 or RBATCC27255_RS07710)

38. 15-methyl-3-oxo-hexa-decanoyl-ACPNADP+ oxidoreductase, EC 1.1.1.100
   15-methyl-3-oxo-hexa-decanoyl-ACP + H+ + NADPH <=> 15-methyl-3-hydroxy-hexa-decanoyl-ACP + NADP+  (cytosol)
   Genes: RBATCC27255_RS09690 or RBATCC27255_RS05085 or RBATCC27255_RS01415 or RBATCC27255_RS03970 or RBATCC27255_RS07415

39. 15-methyl-3-hydroxy-hexa-decanoyl-ACP hydro-lyase, EC 4.2.1.59
   15-methyl-3-hydroxy-hexa-decanoyl-ACP => 15-methyl-trans-hexa-dec-2-enoyl-ACP + H2O  (cytosol)

40. 15-methyl-trans-hexa-dec-2-enoyl-ACPNAD+ oxidoreductase (A-specific), EC 1.3.1.9
   15-methyl-trans-hexa-dec-2-enoyl-ACP + H+ + NADH => 15-methyl-hexa-decanoyl-ACP + NAD+  (cytosol)

41. 4-methyl-3-oxo-hexanoyl-ACPmalonyl-[acyl-carrier-protein] C-acyltransferase (decarboxylating), EC 2.3.1.41
   2-methylbutanoyl-ACP,2-methylbutyryl-ACP + H+ + Malonyl-[acyl-carrier protein] => 4-methyl-3-oxo-hexanoyl-ACP + acyl carrier protein + CO2  (cytosol)
   Genes: (RBATCC27255_RS03975 or RBATCC27255_RS07410 or RBATCC27255_RS07710) and unknown gene

42. 4-methyl-3-oxo-hexanoyl-ACPNADP+ oxidoreductase, EC 1.1.1.100
   4-methyl-3-oxo-hexanoyl-ACP + H+ + NADPH <=> 4-methyl-3-hydroxy-hexanoyl-ACP + NADP+  (cytosol)
   Genes: RBATCC27255_RS07415 or RBATCC27255_RS03970 or RBATCC27255_RS09690 or RBATCC27255_RS05085 or RBATCC27255_RS01415

43. 4-methyl-3-hydroxy-hexanoyl-ACP hydro-lyase, EC 4.2.1.59
   4-methyl-3-hydroxy-hexanoyl-ACP => 4-methyl-trans-hex-2-enoyl-ACP + H2O  (cytosol)

44. 4-methyl-trans-hex-2-enoyl-ACPNAD+ oxidoreductase (A-specific), EC 1.3.1.9
   4-methyl-trans-hex-2-enoyl-ACP + H+ + NADH => 4-methyl-hexanoyl-ACP + NAD+  (cytosol)

45. 4-methyl-hexanoyl-ACPmalonyl-[acyl-carrier-protein] C-acyltransferase (decarboxylating), EC 2.3.1.41
   4-methyl-hexanoyl-ACP + H+ + Malonyl-[acyl-carrier protein] => 6-methyl-3-oxo-octanoyl-ACP + acyl carrier protein + CO2  (cytosol)
   Genes: unknown gene and (RBATCC27255_RS03975 or RBATCC27255_RS07410 or RBATCC27255_RS07710)

46. 6-methyl-3-oxo-octanoyl-ACPNADP+ oxidoreductase, EC 1.1.1.100
   6-methyl-3-oxo-octanoyl-ACP + H+ + NADPH <=> 6-methyl-3-hydroxy-octanoyl-ACP + NADP+  (cytosol)
   Genes: RBATCC27255_RS03970 or RBATCC27255_RS07415 or RBATCC27255_RS09690 or RBATCC27255_RS05085 or RBATCC27255_RS01415

47. 6-methyl-3-hydroxy-octanoyl-ACP hydro-lyase, EC 4.2.1.59
   6-methyl-3-hydroxy-octanoyl-ACP => 6-methyl-trans-oct-2-enoyl-ACP + H2O  (cytosol)

48. 6-methyl-trans-oct-2-enoyl-ACPNAD+ oxidoreductase (A-specific), EC 1.3.1.9
   6-methyl-trans-oct-2-enoyl-ACP + H+ + NADH => 6-methyl-octanoyl-ACP + NAD+  (cytosol)

49. 6-methyl-octanoyl-ACPmalonyl-[acyl-carrier-protein] C-acyltransferase (decarboxylating), EC 2.3.1.41
   6-methyl-octanoyl-ACP + H+ + Malonyl-[acyl-carrier protein] => 8-methyl-3-oxo-decanoyl-ACP + acyl carrier protein + CO2  (cytosol)
   Genes: unknown gene and (RBATCC27255_RS03975 or RBATCC27255_RS07410 or RBATCC27255_RS07710)

50. 8-methyl-3-oxo-decanoyl-ACPNADP+ oxidoreductase, EC 1.1.1.100
   8-methyl-3-oxo-decanoyl-ACP + H+ + NADPH <=> 8-methyl-3-hydroxy-decanoyl-ACP + NADP+  (cytosol)
   Genes: RBATCC27255_RS01415 or RBATCC27255_RS05085 or RBATCC27255_RS09690 or RBATCC27255_RS07415 or RBATCC27255_RS03970

51. 8-methyl-3-hydroxy-decanoyl-ACP hydro-lyase, EC 4.2.1.59
   8-methyl-3-hydroxy-decanoyl-ACP => 8-methyl-trans-dec-2-enoyl-ACP + H2O  (cytosol)

52. 8-methyl-trans-dec-2-enoyl-ACPNAD+ oxidoreductase (A-specific), EC 1.3.1.9
   8-methyl-trans-dec-2-enoyl-ACP + H+ + NADH => 8-methyl-decanoyl-ACP + NAD+  (cytosol)

53. 8-methyl-decanoyl-ACPmalonyl-[acyl-carrier-protein] C-acyltransferase (decarboxylating), EC 2.3.1.41
   8-methyl-decanoyl-ACP + H+ + Malonyl-[acyl-carrier protein] => 10-methyl-3-oxo-dodecanoyl-ACP + acyl carrier protein + CO2  (cytosol)
   Genes: unknown gene and (RBATCC27255_RS03975 or RBATCC27255_RS07410 or RBATCC27255_RS07710)

54. 10-methyl-3-oxo-dodecanoyl-ACPNADP+ oxidoreductase, EC 1.1.1.100
   10-methyl-3-oxo-dodecanoyl-ACP + H+ + NADPH <=> 10-methyl-3-hydroxy-dodecanoyl-ACP + NADP+  (cytosol)
   Genes: RBATCC27255_RS09690 or RBATCC27255_RS01415 or RBATCC27255_RS05085 or RBATCC27255_RS03970 or RBATCC27255_RS07415

55. 10-methyl-3-hydroxy-dodecanoyl-ACP hydro-lyase, EC 4.2.1.59
   10-methyl-3-hydroxy-dodecanoyl-ACP => 10-methyl-trans-dodec-2-enoyl-ACP + H2O  (cytosol)

56. 10-methyl-trans-dodec-2-enoyl-ACPNAD+ oxidoreductase (A-specific), EC 1.3.1.9
   10-methyl-trans-dodec-2-enoyl-ACP + H+ + NADH => 10-methyl-dodecanoyl-ACP + NAD+  (cytosol)

57. 10-methyl-dodecanoyl-ACPmalonyl-[acyl-carrier-protein] C-acyltransferase (decarboxylating), EC 2.3.1.41
   10-methyl-dodecanoyl-ACP + H+ + Malonyl-[acyl-carrier protein] => 12-methyl-3-oxo-tetra-decanoyl-ACP + acyl carrier protein + CO2  (cytosol)
   Genes: (RBATCC27255_RS07410 or RBATCC27255_RS07710 or RBATCC27255_RS03975) and unknown gene

58. 12-methyl-3-oxo-tetra-decanoyl-ACPNADP+ oxidoreductase, EC 1.1.1.100
   12-methyl-3-oxo-tetra-decanoyl-ACP + H+ + NADPH <=> 12-methyl-3-hydroxy-tetra-decanoyl-ACP + NADP+  (cytosol)
   Genes: RBATCC27255_RS03970 or RBATCC27255_RS07415 or RBATCC27255_RS01415 or RBATCC27255_RS05085 or RBATCC27255_RS09690

59. 12-methyl-3-hydroxy-tetra-decanoyl-ACP hydro-lyase, EC 4.2.1.59
   12-methyl-3-hydroxy-tetra-decanoyl-ACP => 12-methyl-trans-tetra-dec-2-enoyl-ACP + H2O  (cytosol)

60. 12-methyl-trans-tetra-dec-2-enoyl-ACPNAD+ oxidoreductase (A-specific), EC 1.3.1.9
   12-methyl-trans-tetra-dec-2-enoyl-ACP + H+ + NADH => 12-methyl-tetra-decanoyl-ACP + NAD+  (cytosol)

61. 12-methyl-tetra-decanoyl-ACPmalonyl-[acyl-carrier-protein] C-acyltransferase (decarboxylating), EC 2.3.1.41
   12-methyl-tetra-decanoyl-ACP + H+ + Malonyl-[acyl-carrier protein] => 14-methyl-3-oxo-hexa-decanoyl-ACP + acyl carrier protein + CO2  (cytosol)
   Genes: (RBATCC27255_RS07710 or RBATCC27255_RS07410 or RBATCC27255_RS03975) and unknown gene

62. 14-methyl-3-oxo-hexa-decanoyl-ACPNADP+ oxidoreductase, EC 1.1.1.100
   14-methyl-3-oxo-hexa-decanoyl-ACP + H+ + NADPH <=> 14-methyl-3-hydroxy-hexa-decanoyl-ACP + NADP+  (cytosol)
   Genes: RBATCC27255_RS03970 or RBATCC27255_RS07415 or RBATCC27255_RS09690 or RBATCC27255_RS01415 or RBATCC27255_RS05085

63. 14-methyl-3-hydroxy-hexa-decanoyl-ACP hydro-lyase, EC 4.2.1.59
   14-methyl-3-hydroxy-hexa-decanoyl-ACP => 14-methyl-trans-hexa-dec-2-enoyl-ACP + H2O  (cytosol)

64. 14-methyl-trans-hexa-dec-2-enoyl-ACPNAD+ oxidoreductase (A-specific), EC 1.3.1.9
   14-methyl-trans-hexa-dec-2-enoyl-ACP + H+ + NADH => 14-methyl-hexa-decanoyl-ACP + NAD+  (cytosol)

65. 4-methyl-pentanoyl-ACPmalonyl-[acyl-carrier-protein] C-acyltransferase (decarboxylating), EC 2.3.1.41
   4-methyl-pentanoyl-ACP + H+ + Malonyl-[acyl-carrier protein] => 6-methyl-3-oxo-heptanoyl-ACP + acyl carrier protein + CO2  (cytosol)
   Genes: unknown gene and (RBATCC27255_RS07710 or RBATCC27255_RS07410 or RBATCC27255_RS03975)

66. 6-methyl-3-oxo-heptanoyl-ACPNADP+ oxidoreductase, EC 1.1.1.100
   6-methyl-3-oxo-heptanoyl-ACP + H+ + NADPH <=> 6-methyl-3-hydroxy-heptanoyl-ACP + NADP+  (cytosol)
   Genes: RBATCC27255_RS03970 or RBATCC27255_RS07415 or RBATCC27255_RS01415 or RBATCC27255_RS05085 or RBATCC27255_RS09690

67. 3-oxoacyl-[acyl-carrier-protein] synthase (n-C6:0), EC 2.3.1.41
   Butyryl-ACP (n-C4:0ACP) + H+ + Malonyl-[acyl-carrier protein] => 3-Oxohexanoyl-[acyl-carrier protein] + acyl carrier protein + CO2  (cytosol)
   Genes: unknown gene and (RBATCC27255_RS07710 or RBATCC27255_RS07410 or RBATCC27255_RS03975)

68. 3-oxoacyl-[acyl-carrier-protein] reductase (n-C6:0), EC 1.1.1.100
   3-Oxohexanoyl-[acyl-carrier protein] + H+ + NADPH <=> (R)-3-Hydroxyhexanoyl-[acyl-carrier protein] + NADP+  (cytosol)
   Genes: RBATCC27255_RS05085 or RBATCC27255_RS01415 or RBATCC27255_RS09690 or RBATCC27255_RS03970 or RBATCC27255_RS07415

69. 6-methyl-heptanoyl-ACPmalonyl-[acyl-carrier-protein] C-acyltransferase (decarboxylating), EC 2.3.1.41
   6-methyl-heptanoyl-ACP + H+ + Malonyl-[acyl-carrier protein] => 8-methyl-3-oxo-nonanoyl-ACP + acyl carrier protein + CO2  (cytosol)
   Genes: unknown gene and (RBATCC27255_RS03975 or RBATCC27255_RS07410 or RBATCC27255_RS07710)

70. 8-methyl-3-oxo-nonanoyl-ACPNADP+ oxidoreductase, EC 1.1.1.100
   8-methyl-3-oxo-nonanoyl-ACP + H+ + NADPH <=> 8-methyl-3-hydroxy-nonanoyl-ACP + NADP+  (cytosol)
   Genes: RBATCC27255_RS03970 or RBATCC27255_RS07415 or RBATCC27255_RS09690 or RBATCC27255_RS01415 or RBATCC27255_RS05085

71. 3-oxoacyl-[acyl-carrier-protein] synthase (n-C8:0), EC 2.3.1.41
   H+ + Hexanoyl-ACP (n-C6:0ACP) + Malonyl-[acyl-carrier protein] => 3-Oxooctanoyl-[acyl-carrier protein] + acyl carrier protein + CO2  (cytosol)
   Genes: unknown gene and (RBATCC27255_RS07410 or RBATCC27255_RS07710 or RBATCC27255_RS03975)

72. 3-oxoacyl-[acyl-carrier-protein] reductase (n-C8:0), EC 1.1.1.100
   3-Oxooctanoyl-[acyl-carrier protein] + H+ + NADPH <=> (R)-3-Hydroxyoctanoyl-[acyl-carrier protein] + NADP+  (cytosol)
   Genes: RBATCC27255_RS05085 or RBATCC27255_RS01415 or RBATCC27255_RS09690 or RBATCC27255_RS03970 or RBATCC27255_RS07415

73. 8-methyl-nonanoyl-ACPmalonyl-[acyl-carrier-protein] C-acyltransferase (decarboxylating), EC 2.3.1.41
   8-methyl-nonanoyl-ACP + H+ + Malonyl-[acyl-carrier protein] => 10-methyl-3-oxo-undecanoyl-ACP + acyl carrier protein + CO2  (cytosol)
   Genes: unknown gene and (RBATCC27255_RS07410 or RBATCC27255_RS07710 or RBATCC27255_RS03975)

74. 10-methyl-3-oxo-undecanoyl-ACPNADP+ oxidoreductase, EC 1.1.1.100
   10-methyl-3-oxo-undecanoyl-ACP + H+ + NADPH <=> 10-methyl-3-hydroxy-undecanoyl-ACP + NADP+  (cytosol)
   Genes: RBATCC27255_RS07415 or RBATCC27255_RS03970 or RBATCC27255_RS09690 or RBATCC27255_RS05085 or RBATCC27255_RS01415

75. Fatty-Acid- Coenzyme A Ligase (Tetradecanoate), EC 6.2.1.3
   ATP + CoA + tetradecanoate (n-C14:0) => AMP + Diphosphate + Tetradecanoyl-CoA (n-C14:0CoA)  (cytosol)
   Genes: RBATCC27255_RS07325 or RBATCC27255_RS07715 or RBATCC27255_RS05030

76. C160 Fatty Acid Activation, EC 6.2.1.3
   ATP + CoA + Hexadecanoate (n-C16:0) => AMP + Palmitoyl-CoA (n-C16:0CoA) + Diphosphate  (cytosol)
   Genes: RBATCC27255_RS07715 or RBATCC27255_RS07325 or RBATCC27255_RS05030

77. Fatty-Acid- Coenzyme A Ligase (Hexadecenoate)
   ATP + CoA + Hexadecenoate (n-C16:1) <=> AMP + Hexadecenoyl-CoA (n-C16:1CoA) + Diphosphate  (cytosol)
   Genes: RBATCC27255_RS05030 or RBATCC27255_RS07325 or RBATCC27255_RS07715

78. C180 Fatty Acid Activation, EC 6.2.1.3
   ATP + CoA + octadecanoate (n-C18:0) => AMP + Diphosphate + Stearoyl-CoA (n-C18:0CoA)  (cytosol)
   Genes: RBATCC27255_RS07325 or RBATCC27255_RS07715 or RBATCC27255_RS05030

79. C181 Fatty Acid Activation, EC 6.2.1.3
   ATP + CoA + octadecenoate (n-C18:1) => AMP + Octadecenoyl-CoA (n-C18:1CoA) + Diphosphate  (cytosol)
   Genes: RBATCC27255_RS07325 or RBATCC27255_RS07715 or RBATCC27255_RS05030

80. fatty-acid--CoA ligase (ANTEISO15), EC 6.2.1.3
   ATP + CoA + Fatty acid (Anteiso-C15:0) <=> fa4coa,Anteiso-C15:0 CoA Anteisopentadecanoyl-CoA + AMP + Diphosphate  (cytosol)
   Genes: RBATCC27255_RS05030 or RBATCC27255_RS07325 or RBATCC27255_RS07715

81. fatty-acid--CoA ligase (ANTEISO17), EC 6.2.1.3
   ATP + CoA + Fatty acid (Anteiso-C17:0) <=> fa12coa,Anteiso-C17:0 CoA Anteisoheptadecanoyl-CoA + AMP + Diphosphate  (cytosol)
   Genes: RBATCC27255_RS07715 or RBATCC27255_RS07325 or RBATCC27255_RS05030

82. fatty-acid--CoA ligase (ISO14), EC 6.2.1.3
   ATP + CoA + Fatty acid (Iso-C14:0) <=> AMP + fa1coa,Iso-C14:0 CoA Isotetradecanoyl-CoA + Diphosphate  (cytosol)
   Genes: RBATCC27255_RS05030 or RBATCC27255_RS07325 or RBATCC27255_RS07715

83. fatty-acid--CoA ligase (ISO15), EC 6.2.1.3
   ATP + CoA + Fatty acid (Iso-C15:0) <=> AMP + fa3coa,Iso-C15:0 CoA Isopentadecanoyl-CoA + Diphosphate  (cytosol)
   Genes: RBATCC27255_RS05030 or RBATCC27255_RS07325 or RBATCC27255_RS07715

84. fatty-acid--CoA ligase (ISO16), EC 6.2.1.3
   ATP + CoA + Fatty acid (iso-C16:0) <=> AMP + fa6coa,Iso-C16:0 CoA Isohexadecanoyl-CoA + Diphosphate  (cytosol)
   Genes: RBATCC27255_RS05030 or RBATCC27255_RS07715 or RBATCC27255_RS07325

85. fatty-acid--CoA ligase (ISO17), EC 6.2.1.3
   ATP + CoA + Fatty acid (Iso-C17:0) <=> AMP + fa11coa, Iso-C17:0 CoA Isoheptadecanoyl-CoA + Diphosphate  (cytosol)
   Genes: RBATCC27255_RS07325 or RBATCC27255_RS07715 or RBATCC27255_RS05030

86. beta-ketoacyl-ACP synthase, EC 2.3.1.41
   Acetyl-ACP + H+ + Malonyl-[acyl-carrier protein] => acyl carrier protein + Acetoacetyl-ACP + CO2  (cytosol)
   Genes: (RBATCC27255_RS03975 or RBATCC27255_RS07710 or RBATCC27255_RS07410) and unknown gene

87. 3-oxoacyl-[acyl-carrier-protein] reductase (n-C4:0), EC 1.1.1.100
   Acetoacetyl-ACP + H+ + NADPH <=> (3R)-3-Hydroxyacyl-[acyl-carrier protein] + NADP+  (cytosol)
   Genes: RBATCC27255_RS09690 or RBATCC27255_RS05085 or RBATCC27255_RS01415 or RBATCC27255_RS07415 or RBATCC27255_RS03970

Genes: RBATCC27255_RS07415, RBATCC27255_RS03970, RBATCC27255_RS09690, RBATCC27255_RS05085, RBATCC27255_RS01415, RBATCC27255_RS07410, RBATCC27255_RS07710, RBATCC27255_RS03975, RBATCC27255_RS07325, RBATCC27255_RS07715, RBATCC27255_RS05030

Subsystem: Fatty acid synthesis